MapMan bin: Protein modification > phosphorylation > protein kinase (CDC7)
Species: Chenopodium quinoa
Database: MapMan bin assignment (MapMan store resource 546)
Identifier: 18.4.10
Parent bin: Protein modification > phosphorylation

Genes assigned to this bin (2):
- aur62007157-ra
- aur62018854-ra
